A KEGG organism pathway
Organism: Horticoccus luteus (Prokaryotes > Bacteria > Verrucomicrobiota > Horticoccus)
Derived from the reference map by orthology, which does not show that the pathway is active here.

Reactions:
* Taurine => 5-L-Glutamyl-taurine. (5-L-Glutamyl)-peptide + Taurine <=> Peptide + 5-L-Glutamyl-taurine (R01687, EC 2.3.2.2). Catalysed by gamma-glutamyltranspeptidase / glutathione hydrolase: K0B96_07455, ggt (K0B96_11935), K0B96_14605.
* L-Alanine <=> Pyruvate. L-Alanine + NAD+ + H2O <=> Pyruvate + Ammonia + NADH + H+ (R00396, EC 1.4.1.1). Catalysed by alanine dehydrogenase: ald (K0B96_03130).

Name of this pathway: Taurine and hypotaurine metabolism - Horticoccus luteus
KEGG pathway ole00430
Class: Metabolism > Metabolism of other amino acids
